Organism: Photobacterium gaetbulicola Gung47. Proteins placed by automatic annotation (unreviewed entries).

Sub-pathway: thiamine phosphate from 4-amino-2-methyl-5-diphosphomethylpyrimidine and 4-methyl-5-(2-phosphoethyl)-thiazole
Step 1 of 1: thiamine phosphate synthase (EC 2.5.1.3). Genes: thiE (H744_2c0351, A0A0C5WLC1)
  2-[(2R,5Z)-2-carboxy-4-methylthiazol-5(2H)-ylidene]ethyl phosphate + 4-amino-2-methyl-5-(diphosphooxymethyl)pyrimidine + 2 H(+) = thiamine phosphate + CO2 + diphosphate [RHEA:47844]
  4-methyl-5-(2-phosphooxyethyl)-thiazole + 4-amino-2-methyl-5-(diphosphooxymethyl)pyrimidine + H(+) = thiamine phosphate + diphosphate [RHEA:22328]
  2-(2-carboxy-4-methylthiazol-5-yl)ethyl phosphate + 4-amino-2-methyl-5-(diphosphooxymethyl)pyrimidine + 2 H(+) = thiamine phosphate + CO2 + diphosphate [RHEA:47848]

Sub-pathway: thiamine diphosphate from thiamine phosphate
Step 1 of 1: thiamine-phosphate kinase (EC 2.7.4.16). Genes: thiL (H744_2c3029, A0A0C5X2W6)
  thiamine phosphate + ATP = thiamine diphosphate + ADP [RHEA:15913]

Not placed at a step:
Member: tRNA uracil 4-sulfurtransferase (EC 2.8.1.4). Genes: thiI (H744_2c3020, A0A0C5WD75)
  [ThiI sulfur-carrier protein]-S-sulfanyl-L-cysteine + a uridine in tRNA + 2 reduced [2Fe-2S]-[ferredoxin] + ATP + H(+) = [ThiI sulfur-carrier protein]-L-cysteine + a 4-thiouridine in tRNA + 2 oxidized [2Fe-2S]-[ferredoxin] + AMP + diphosphate [RHEA:24176]
  [ThiS sulfur-carrier protein]-C-terminal Gly-Gly-AMP + S-sulfanyl-L-cysteinyl-[cysteine desulfurase] + AH2 = [ThiS sulfur-carrier protein]-C-terminal-Gly-aminoethanethioate + L-cysteinyl-[cysteine desulfurase] + A + AMP + 2 H(+) [RHEA:43340]
Member: phosphomethylpyrimidine synthase (EC 4.1.99.17). Genes: thiC (H744_2c0350, A0A0C5W6D4)
  5-amino-1-(5-phospho-beta-D-ribosyl)imidazole + S-adenosyl-L-methionine = 4-amino-2-methyl-5-(phosphooxymethyl)pyrimidine + CO + 5'-deoxyadenosine + formate + L-methionine + 3 H(+) [RHEA:24840]
Member: thiazole synthase (EC 2.8.1.10). Genes: thiG (H744_2c0354, A0A0C5WVG7)
  [ThiS sulfur-carrier protein]-C-terminal-Gly-aminoethanethioate + 2-iminoacetate + 1-deoxy-D-xylulose 5-phosphate = [ThiS sulfur-carrier protein]-C-terminal Gly-Gly + 2-[(2R,5Z)-2-carboxy-4-methylthiazol-5(2H)-ylidene]ethyl phosphate + 2 H2O + H(+) [RHEA:26297]
Other members. Genes: H744_1c0984 (A0A0C5WLN4)

Pathway: thiamine diphosphate biosynthesis (cofactor biosynthesis) in Photobacterium gaetbulicola Gung47.
